# RNA processing > organelle machinery > ribonuclease activities > endoribonuclease (CSP41)

Organism: Zoysia japonica ssp. nagirizaki
Source: MapMan bin assignment (PLAZA 5.0)

Genes assigned to this bin (2):
- Zjn_sc00196.1.g00030.1.sm.mkhc
- Zjn_sc00120.1.g00160.1.sm.mk

Identifier: 16.11.1.5
Parent bin: RNA processing > organelle machinery > ribonuclease activities
